L-lysine biosynthesis via DAP pathway in Actinophytocola algeriensis

Class: Amino-acid biosynthesis. Proteins placed by automatic annotation (unreviewed entries).

Sub-pathway: (S)-tetrahydrodipicolinate from L-aspartate
Step 1 of 4: aspartate kinase (EC 2.7.2.4). Genes: FHR82_003344 (A0A7W7VEH4)
  L-aspartate + ATP = 4-phospho-L-aspartate + ADP [RHEA:23776]
Step 2 of 4: aspartate-semialdehyde dehydrogenase (EC 1.2.1.11). Genes: asd (FHR82_003345, A0A7W7VEL3)
  L-aspartate 4-semialdehyde + phosphate + NADP(+) = 4-phospho-L-aspartate + NADPH + H(+) [RHEA:24284]
Step 3 of 4: 4-hydroxy-tetrahydrodipicolinate synthase (EC 4.3.3.7). Genes: dapA (FHR82_004638, A0A7W7VFU7), dapA (FHR82_006653, A0A7W7VHT6)
  L-aspartate 4-semialdehyde + pyruvate = (2S,4S)-4-hydroxy-2,3,4,5-tetrahydrodipicolinate + H2O + H(+) [RHEA:34171]
Step 4 of 4: 4-hydroxy-tetrahydrodipicolinate reductase (EC 1.17.1.8). Genes: dapB (FHR82_006670, A0A7W7QB64)
  (S)-2,3,4,5-tetrahydrodipicolinate + NADP(+) + H2O = (2S,4S)-4-hydroxy-2,3,4,5-tetrahydrodipicolinate + NADPH + H(+) [RHEA:35331]
  (S)-2,3,4,5-tetrahydrodipicolinate + NAD(+) + H2O = (2S,4S)-4-hydroxy-2,3,4,5-tetrahydrodipicolinate + NADH + H(+) [RHEA:35323]

Sub-pathway: LL-2,6-diaminopimelate from (S)-tetrahydrodipicolinate (succinylase route)
Step 1 of 3: 2,3,4,5-tetrahydropyridine-2,6-dicarboxylate N-succinyltransferase (EC 2.3.1.117). Genes: dapD (FHR82_008198, A0A7W7QE27)
  (S)-2,3,4,5-tetrahydrodipicolinate + succinyl-CoA + H2O = (S)-2-succinylamino-6-oxoheptanedioate + CoA [RHEA:17325]

Sub-pathway: DL-2,6-diaminopimelate from LL-2,6-diaminopimelate
Step 1 of 1: diaminopimelate epimerase (EC 5.1.1.7). Genes: dapF (FHR82_001075, A0A7W7Q0R3)
  (2S,6S)-2,6-diaminopimelate = meso-2,6-diaminopimelate [RHEA:15393]

Sub-pathway: L-lysine from DL-2,6-diaminopimelate
Step 1 of 1: diaminopimelate decarboxylase (EC 4.1.1.20). Genes: lysA (FHR82_004242, A0A7W7Q6L4)
  meso-2,6-diaminopimelate + H(+) = L-lysine + CO2 [RHEA:15101]
